Organism: Marinihelvus fidelis. Proteins placed by automatic annotation (unreviewed entries).

Sub-pathway: 2-dehydro-3-deoxy-D-gluconate from pectin
Step 4 of 5: 5-dehydro-4-deoxy-D-glucuronate isomerase (EC 5.3.1.17). Genes: kduI (F3N42_10230, A0A5N0T9R4)
  5-dehydro-4-deoxy-D-glucuronate = 3-deoxy-D-glycero-2,5-hexodiulosonate [RHEA:23896]

Pathway: pectin degradation (glycan metabolism) in Marinihelvus fidelis.
